# Biotin metabolism - Salicibibacter cibi
KEGG pathway scib00780
Organism: Salicibibacter cibi (Prokaryotes > Bacteria > Bacilli > Salicibibacter)
Projected from a reference pathway through KEGG orthologs, so not all of it need apply to this organism.
Class: Metabolism > Metabolism of cofactors and vitamins

Biotin (vitamin H or vitamin B7) is the essential cofactor of biotin-dependent carboxylases, such as pyruvate carboxylase and acetyl-CoA carboxylase. Mammals cannot synthesize biotin, while in bacteria, fungi, and plants it is synthesized from pimelate thioester through different pathways. In E. coli and many organisms, pimelate thioester is derived from malonyl-ACP. The pathway starts with the methylation to malonyl-ACP methyl ester, followed by the fatty acid chain elongation cycle to form pimeloyl-ACP methyl ester, which is then demethylated to form pimeloyl-ACP. Pimeloyl-ACP is converted to biotin through the final four steps in the biotin bicyclic ring assembly, which are conserved among biotin-producing organisms. In B. subtilis, biotin is derived from pimeloyl-ACP formed by oxidative cleavage of long-chain acyl-ACPs. Some bacteria synthesize biotin from pimeloyl-CoA derived from pimelate. Biotin is covalently attached to biotin-dependent carboxylase by biotin protein ligase, also known as holocarboxylase synthase in mammals, to form an active holocarboxylase. After degradation of the biotinylated carboxylase into biocytin, it is further degraded by biotinidase to release free biotin, which is recycled in holocarboxylase synthesis. Biotin is catabolized by beta-oxidation of the valeric acid side chain or oxidation of sulfur in the heterocyclic ring.

Pimeloyl-ACP biosynthesis, BioC-BioH pathway, malonyl-ACP => pimeloyl-ACP (module M00572, partly present):
Step 1: Malonyl-[acyl-carrier protein] => Malonyl-[acp] methyl ester. Reaction R09543. No gene is listed for this step.
Step 2: Malonyl-[acp] methyl ester => 3-Ketoglutaryl-[acp] methyl ester. Malonyl-[acp] methyl ester + Malonyl-[acyl-carrier protein] <=> 3-Ketoglutaryl-[acp] methyl ester + CO2 + Acyl-carrier protein (R10115, EC 2.3.1.179). Catalysed by 3-oxoacyl-[acyl-carrier-protein] synthase II: fabF (HUG20_13690).
Step 3: 3-Ketoglutaryl-[acp] methyl ester => 3-Hydroxyglutaryl-[acp] methyl ester. 3-Ketoglutaryl-[acp] methyl ester + NADPH + H+ <=> 3-Hydroxyglutaryl-[acp] methyl ester + NADP+ (R10116, EC 1.1.1.100). Catalysed by 3-oxoacyl-[acyl-carrier protein] reductase: HUG20_01535, HUG20_02140, HUG20_02170, HUG20_09440, HUG20_10020, HUG20_11335, fabG (HUG20_11695), HUG20_11775, fabG (HUG20_11885), fabG (HUG20_12055), HUG20_15290.
Step 4: 3-Hydroxyglutaryl-[acp] methyl ester => Enoylglutaryl-[acp] methyl ester. 3-Hydroxyglutaryl-[acp] methyl ester <=> Enoylglutaryl-[acp] methyl ester + H2O (R10117, EC 4.2.1.59). Catalysed by 3-hydroxyacyl-[acyl-carrier-protein] dehydratase: fabZ (HUG20_18020).
Step 5: Enoylglutaryl-[acp] methyl ester => Glutaryl-[acp] methyl ester. Enoylglutaryl-[acp] methyl ester + NADPH + H+ <=> Glutaryl-[acp] methyl ester + NADP+ (R10118, EC 1.3.1.10). Catalysed by enoyl-[acyl-carrier protein] reductase I: fabI (HUG20_13365).
Step 6: Glutaryl-[acp] methyl ester => 3-Ketopimeloyl-[acp] methyl ester. Glutaryl-[acp] methyl ester + Malonyl-[acyl-carrier protein] <=> 3-Ketopimeloyl-[acp] methyl ester + CO2 + Acyl-carrier protein (R10119, EC 2.3.1.179). Catalysed by 3-oxoacyl-[acyl-carrier-protein] synthase II: fabF.
Step 7: 3-Ketopimeloyl-[acp] methyl ester => 3-Hydroxypimeloyl-[acp] methyl ester. 3-Ketopimeloyl-[acp] methyl ester + NADPH + H+ <=> 3-Hydroxypimeloyl-[acp] methyl ester + NADP+ (R10120, EC 1.1.1.100). Catalysed by 3-oxoacyl-[acyl-carrier protein] reductase: HUG20_01535, HUG20_02140, HUG20_02170, HUG20_09440, HUG20_10020, HUG20_11335, fabG, HUG20_11775, HUG20_15290.
Step 8: 3-Hydroxypimeloyl-[acp] methyl ester => Enoylpimeloyl-[acp] methyl ester. 3-Hydroxypimeloyl-[acp] methyl ester <=> Enoylpimeloyl-[acp] methyl ester + H2O (R10121, EC 4.2.1.59). Catalysed by 3-hydroxyacyl-[acyl-carrier-protein] dehydratase: fabZ.
Step 9: Enoylpimeloyl-[acp] methyl ester => Pimeloyl-[acyl-carrier protein] methyl ester. Enoylpimeloyl-[acp] methyl ester + NADPH + H+ <=> Pimeloyl-[acyl-carrier protein] methyl ester + NADP+ (R10122, EC 1.3.1.10). Catalysed by enoyl-[acyl-carrier protein] reductase I: fabI.
Step 10: Pimeloyl-[acyl-carrier protein] methyl ester => Pimeloyl-[acyl-carrier protein]. Reaction R09725. No gene is listed for this step.

Further reactions:
- Biotin => Biotinyl-5'-AMP. ATP + Biotin <=> Diphosphate + Biotinyl-5'-AMP (R01074, EC 6.3.4.15). Catalysed by BirA family transcriptional regulator, biotin operon repressor / biotin---[acetyl-CoA-carboxylase] ligase: HUG20_08315.
- Biotinyl-5'-AMP => Holo-[carboxylase]. Biotinyl-5'-AMP + Apo-[carboxylase] <=> AMP + Holo-[carboxylase] (R05145, EC 6.3.4.15). Catalysed by BirA family transcriptional regulator, biotin operon repressor / biotin---[acetyl-CoA-carboxylase] ligase: HUG20_08315.
